Quorum sensing - Oxalobacter aliiformigenes
KEGG pathway oal02024
Organism: Oxalobacter aliiformigenes (Prokaryotes > Bacteria > Betaproteobacteria > Oxalobacter)
Genes are placed on KEGG's reference pathway by orthology. The organism may not use every step.
Class: Cellular Processes > Cellular community - prokaryotes

Quorum sensing (QS) is a regulatory system that allows bacteria to share information about cell density and adjust gene expression accordingly. All QS bacteria produce and release chemical signal molecules called autoinducers (AIs) that increase in concentration as a function of cell density. The most commonly studied AIs belong to one of the following three categories: acylated homoserine lactones, also referred to as AI-1, used by Gram-negative bacteria; peptide signals, used by Gram-positive bacteria; and AI-2, used by both Gram-negative and Gram-positive bacteria. QS can be divided into at least 4 steps: production of AIs by the bacterial cell; release of AIs, either actively or passively, into the surrounding environment; recognition of AIs by specific receptors; and leading to changes in gene regulation once they exceed a threshold concentration. The processes controlled by QS include virulence, competence, conjugation, antibiotic production, motility, sporulation, and biofilm formation.

Genes
hfq (NB647_09045): RNA chaperone Hfq [K03666]
trpE (NB647_02155): anthranilate synthase component I [K01657; EC 4.1.3.27]
NB647_01225: aminodeoxychorismate/anthranilate synthase component II [K01658; EC 4.1.3.27]
aroG (NB647_01735): 3-deoxy-7-phosphoheptulonate synthase AroG [K01626; EC 2.5.1.54]
kdpE (NB647_00760): two-component system response regulator KdpE [K07667]
NB647_08740: glutamate decarboxylase [K01580; EC 4.1.1.15]
NB647_08750: APC family permease [K20265]
ribD (NB647_01330): bifunctional diaminohydroxyphosphoribosylaminopyrimidine deaminase/5-amino-6-(5-phosphoribosylamino)uracil reductase RibD [K11752; EC 3.5.4.26, 1.1.1.193]
NB647_06690: efflux transporter outer membrane subunit [K18139]
NB647_09325: efflux transporter outer membrane subunit [K18139]
NB647_00250: ABC transporter substrate-binding protein [K02035]
NB647_00240: ABC transporter permease [K02033]
NB647_00235: ABC transporter permease [K02034]
NB647_00230: dipeptide ABC transporter ATP-binding protein [K02031, K02032]
yidC (NB647_01195): membrane protein insertase YidC [K03217]
secE (NB647_00060): preprotein translocase subunit SecE [K03073]
secG (NB647_03165): preprotein translocase subunit SecG [K03075]
secY (NB647_10400): preprotein translocase subunit SecY [K03076]
yajC (NB647_00890): preprotein translocase subunit YajC [K03210]
secA (NB647_01905): preprotein translocase subunit SecA [K03070; EC 7.4.2.8]
ftsY (NB647_10175): signal recognition particle-docking protein FtsY [K03110]
secB (NB647_01705): protein-export chaperone SecB [K03071]
ffh (NB647_02460): signal recognition particle protein [K03106; EC 3.6.5.4]

Compounds on the reference map, across all species
Oxygen; Orthophosphate; Sulfate; Succinate semialdehyde; 4-Aminobutanoate; L-Noradrenaline; L-Adrenaline; L-Fucose; N-Butyryl-L-homoserine lactone; N-(3-Oxooctanoyl)homoserine lactone; N-Heptanoylhomoserine lactone; N-(3-Hydroxy-7-cis-tetradecenoyl)homoserine lactone; 2-Heptyl-3-hydroxy-quinolone; AI-2; 3',5'-Cyclic diGMP; CAI-1; N-Acyl-L-homoserine lactone; cis-11-Methyl-2-dodecenoic acid; 2-Heptyl-4(1H)-quinolone; N-(4-Coumaroyl)-L-homoserine lactone; (4S)-4-Hydroxy-5-phosphooxypentane-2,3-dione; N-(3-Hydroxybutanoyl)-L-homoserine lactone; N-Hexanoyl-L-homoserine lactone; N-(3-Oxohexanoyl)-L-homoserine lactone; N-Octanoyl-L-homoserine lactone; N-3-Hydroxyoctanoyl-L-homoserine lactone; N-3-Oxo-dodecanoyl-L-homoserine lactone; cis-2-Dodecenoic acid; AIP-1; CSP; CSP; Blp; SHP2; SHP3; cCF10; iCF10; cAD1; iAD1; ComX pheromone; PhrA pentapeptide; PhrC pentapeptide; PhrE pentapeptide; PhrF pentapeptide; PhrG pentapeptide; PhrH pentapeptide; PhrK pentapeptide; NprX peptide; PapR peptide; AIP-2; AIP-3; AIP-4; AgrD peptide; AgrD1 peptide; GBAP; R-THMF

Related pathways
Flagellar assembly
